Complex: Predicted complex EID1-FBXO21
Organism: Homo sapiens
Complex Portal accession: CPX-21351

Components:
1. FBXO21 (F-box only protein 21, UniProt O94952)
2. EID1 (EP300-interacting inhibitor of differentiation 1, UniProt Q9Y6B2)

hu.MAP: huMAP3_08041.1
Evidence: machine learning method evidence used in automatic assertion (ECO:0008004)